A KEGG organism pathway
Organism: Mycobacterium dioxanotrophicus (Prokaryotes > Bacteria > Actinomycetota > Mycobacterium)
Projected from a reference pathway through KEGG orthologs, so not all of it need apply to this organism.

Reactions:
* 2-Hydroxy-2,4-pentadienoate => 4-Hydroxy-2-oxopentanoate. 2-Hydroxy-2,4-pentadienoate + H2O <=> 4-Hydroxy-2-oxopentanoate (R02601, EC 4.2.1.80). Catalysed by 2-keto-4-pentenoate hydratase: BTO20_31200, BTO20_21710.
* 4-Hydroxy-2-oxopentanoate => Pyruvate + Acetaldehyde. Acetaldehyde + Pyruvate <=> 4-Hydroxy-2-oxopentanoate (R00750, EC 4.1.3.39). Catalysed by 4-hydroxy 2-oxovalerate aldolase: BTO20_24365, BTO20_31190.
* Acetaldehyde => Acetyl-CoA. Acetaldehyde + CoA + NAD+ <=> Acetyl-CoA + NADH + H+ (R00228, EC 1.2.1.10). Catalysed by acetaldehyde dehydrogenase: BTO20_24360, BTO20_31195.
* 2-Hydroxymuconate <=> gamma-Oxalocrotonate (R03966, EC 5.3.2.6). Catalysed by 4-oxalocrotonate tautomerase: BTO20_16640.

This pathway is Dioxin degradation - Mycobacterium dioxanotrophicus.
KEGG pathway mdx00621
Class: Metabolism > Xenobiotics biodegradation and metabolism
